CTP biosynthesis via salvage pathway in Flagellimonas eckloniae

Class: Pyrimidine metabolism. Proteins placed by automatic annotation (unreviewed entries).

Sub-pathway: CTP from cytidine
Step 1 of 3: uridine/cytidine kinase (EC 2.7.1.48). Genes: AAY42_00745 (A0A0N8WFG0)
  uridine + ATP = UMP + ADP + H(+) [RHEA:16825]
  cytidine + ATP = CMP + ADP + H(+) [RHEA:24674]
